# Protein translocation > nucleus > nucleocytoplasmic transport > nuclear pore complex (NPC) > outer ring > scaffold nucleoporin (SEH1)

Organism: Citrus clementina
Source: MapMan bin assignment (PLAZA 5.0)

Genes assigned to this bin (1):
- LOC18049855 (protein SEH1)

Identifier: 23.5.1.1.1.7
Parent bin: Protein translocation > nucleus > nucleocytoplasmic transport > nuclear pore complex (NPC) > outer ring
